Pathway: Bacterial secretion system - Chelatococcus daeguensis
KEGG pathway cdq03070
Organism: Chelatococcus daeguensis (Prokaryotes > Bacteria > Alphaproteobacteria > Chelatococcus)
Genes are placed on KEGG's reference pathway by orthology. The organism may not use every step.
Class: Environmental Information Processing > Membrane transport

[Genes]
* BOQ54_08745: channel protein TolC [K12340]
* BOQ54_16445: EscJ/YscJ/HrcJ family type III secretion inner membrane ring protein [K03222]
* BOQ54_16415: EscR/YscR/HrcR family type III secretion system export apparatus protein [K03226]
* BOQ54_16410: EscS/YscS/HrcS family type III secretion system export apparatus protein [K03227]
* BOQ54_16405: EscT/YscT/HrcT family type III secretion system export apparatus protein [K03228]
* BOQ54_16375: hypothetical protein [K03229]
* BOQ54_16400: hypothetical protein [K03230]
* BOQ54_16430: EscN/YscN/HrcN family type III secretion system ATPase [K03224; EC 7.4.2.8]
* BOQ54_16420: hypothetical protein [K03225]
* BOQ54_16435: hypothetical protein [K03223]
* BOQ54_10335: protein-export membrane protein SecD [K03072]
* BOQ54_10330: protein-export membrane protein SecF [K03074]
* BOQ54_11515: preprotein translocase subunit SecE [K03073]
* BOQ54_09330: preprotein translocase subunit SecG [K03075]
* BOQ54_11340: preprotein translocase subunit SecY [K03076]
* BOQ54_10340: preprotein translocase subunit YajC [K03210]
* BOQ54_01380: membrane protein insertase YidC [K03217]
* BOQ54_00640: preprotein translocase subunit SecA [K03070; EC 7.4.2.8]
* BOQ54_02330: signal recognition particle-docking protein FtsY [K03110]
* BOQ54_00810: protein-export chaperone SecB [K03071]
* BOQ54_03925: signal recognition particle protein [K03106; EC 3.6.5.4]
* BOQ54_10380: Sec-independent protein translocase TatA [K03116]
* BOQ54_10375: twin arginine-targeting protein translocase TatB [K03117]
* BOQ54_10370: twin arginine-targeting protein translocase TatC [K03118]
* BOQ54_04525: hypothetical protein [K03205; EC 7.4.2.8]
* BOQ54_03095: hypothetical protein [K03205; EC 7.4.2.8]
* BOQ54_03230: hypothetical protein [K03205; EC 7.4.2.8]
* BOQ54_04470: hypothetical protein [K03205; EC 7.4.2.8]
* BOQ54_15365: hypothetical protein [K11904]
* BOQ54_15390: Hcp1 family type VI secretion system effector [K11903]
* BOQ54_15330: type VI secretion protein [K11891]
* BOQ54_15335: type IV secretion protein DotU [K11892]
* BOQ54_15410: ClpV1 family T6SS ATPase [K11907]
